Acetoin degradation in Nocardioides iriomotensis

Class: Ketone degradation. Proteins placed by automatic annotation (unreviewed entries).

Other members. Genes: ETU37_02750 (A0A4Q5J854)
